Brassinosteroid biosynthesis II

Organism: Nicotiana attenuata
Source: Plant Reactome R-NAT-1119456; GO: brassinosteroid biosynthetic process (GO:0016132)

Inferred computationally, by protein orthology, from the curated rice pathway; names of forms and residue numbers follow that pathway's proteins.

Part of: Hormone signaling, transport, and metabolism

Steps (the source gives no order):

1. (22alpha)-hydroxy-campest-4-en-3-one+NADPH->(22alpha)-hydroxy-5alpha-campestan-3-one+NADP+
(22alpha)-hydroxy-campest-4-en-3-one + NADPH + H+ → (22alpha)-hydroxy-5alpha-campestan-3-one + NADP+
Takes place in: cytosol
Enzyme or catalyst: 3-oxo-5-alpha-steroid 4-dehydrogenase, 3-oxo-5-alpha-steroid 4-dehydrogenase activity (EC 1.3.99.5)
Where:
  (22alpha)-hydroxy-campest-4-en-3-one = (22S)-22-hydroxycampest-4-en-3-one
  (22alpha)-hydroxy-5alpha-campestan-3-one = (5alpha,22S,24R)-22-hydroxyergostan-3-one
  3-oxo-5-alpha-steroid 4-dehydrogenase = any of Homologues of 3-oxo-5-alpha-steroid 4-dehydrogenase (LOC_OS01G63260.1), LOC109240729, LOC109210501, Homologues of 3-oxo-5-alpha-steroid 4-dehydrogenase (LOC_OS07G06800.1)
  Homologues of 3-oxo-5-alpha-steroid 4-dehydrogenase (LOC_OS01G63260.1) = any of DET2_2, DET2_4
  Homologues of 3-oxo-5-alpha-steroid 4-dehydrogenase (LOC_OS07G06800.1) = any of DET2_0, DET2_1, DET2_3

2. campest-4-en-3-one+NADPH->(5alpha)-campestan-3-one+NADP+
campest-4-en-3-one + NADPH + H+ → (5alpha)-campestan-3-one + NADP+
Takes place in: cytosol
Enzyme or catalyst: Homologues of 3-oxo-5-alpha-steroid 4-dehydrogenase (LOC_OS01G63260.1), oxidoreductase activity, acting on the CH-CH group of donors, NAD or NADP as acceptor (EC 1.3.1)

Participating genes (7): DET2_0, DET2_1, DET2_2, DET2_3, DET2_4, LOC109210501, LOC109240729